Cobalamine/B12 biosynthesis in Salicibibacter kimchii NKC1-1

Genome GCF_003336365.1 (Bacilli); 3 of 24 orthologous groups present.

- CysG, Uroporphyrinogen-III C-methyltransferase (COG0007; EC 2.1.1.107): DT065_RS05735 (WP_114371618.1, 475 aa)
- PduO, Cob(II)alamin adenosyltransferase (COG2096; EC 2.5.1.17): DT065_RS11570 (WP_227002571.1, 49 aa)
- SirB, Sirohydrochlorin ferrochelatase (COG2138; EC 4.99.1.3): DT065_RS13690 (WP_114374329.1, 354 aa)
Not found in this genome: CobF (COG2243), CobJ (COG1010), CobM (COG2875), CobK (COG2099), CobL (COG2241), CobL (COG2242), CobH (COG2082), CobB (COG1797), CobN (COG1429), CobT2 (COG4547), BtuR (COG2109), CobQ (COG1492), CbiB (COG1270), CobY (COG2266), CobU (COG2087), CobS (COG0368), CbiK (COG4822), CbiG (COG2073), CbiD (COG1903), CobT (COG2038), CbiZ (COG1865)
